Organism: Paenibacillus oryzae. Proteins placed by automatic annotation (unreviewed entries).

Sub-pathway: (S)-lactate from pyruvate
Step 1 of 1: L-lactate dehydrogenase (EC 1.1.1.27). Genes: ldh (A7K91_25590, A0A1A5YTI6)
  (S)-lactate + NAD(+) = pyruvate + NADH + H(+) [RHEA:23444]

Pathway: pyruvate fermentation to lactate (fermentation) in Paenibacillus oryzae.
